Pathway: Glycosaminoglycan biosynthesis - heparan sulfate / heparin - Periplaneta americana (American cockroach)
KEGG pathway pame00534
Organism: Periplaneta americana (American cockroach) (Eukaryotes > Animals > Insects > other Insecta)
The steps and any description are KEGG's general ones. This genome's genes are matched to them by orthology.
Class: Metabolism > Glycan biosynthesis and metabolism

## Glycosaminoglycan biosynthesis, linkage tetrasaccharide (module M00057, complete in this genome)
Step 1: [Protein]-L-serine => (Xyl)1 (Ser)1. UDP-D-xylose + [Protein]-L-serine <=> UDP + G00154 (R05925, EC 2.4.2.26). Catalysed by protein xylosyltransferase: oxt (138713351).
Step 2: (Xyl)1 (Ser)1 => (Gal)1 (Xyl)1 (Ser)1. UDP-D-galactose + G00154 <=> UDP + G00155 (R05926, EC 2.4.1.133). Catalysed by xylosylprotein 4-beta-galactosyltransferase: beta4GalT7 (138697740).
Step 3: (Gal)1 (Xyl)1 (Ser)1 => (Gal)2 (Xyl)1 (Ser)1. UDP-D-galactose + G00155 <=> UDP + G00156 (R05927, EC 2.4.1.134). Catalysed by galactosylxylosylprotein 3-beta-galactosyltransferase: 138693778.
Step 4: (Gal)2 (Xyl)1 (Ser)1 => (Gal)2 (GlcA)1 (Xyl)1 (Ser)1. UDP-D-glucuronate + G00156 <=> UDP + G00157 (R05928, EC 2.4.1.135). Catalysed by galactosylgalactosylxylosylprotein 3-beta-glucuronosyltransferase 3: GlcAT-I (138704640).

## Glycosaminoglycan biosynthesis, heparan sulfate backbone (module M00059, complete in this genome)
Step 1: (Gal)2 (GlcA)1 (Xyl)1 (Ser)1 => (Gal)2 (GlcA)1 (GlcNAc)1 (Xyl)1 (Ser)1. UDP-N-acetyl-D-glucosamine + G00157 <=> UDP + G00162 (R05930, EC 2.4.1.223). Catalysed by alpha-1,4-N-acetylglucosaminyltransferase EXTL3: botv (138696043).
Step 2: (Gal)2 (GlcA)1 (GlcNAc)1 (Xyl)1 (Ser)1 => (Gal)2 (GlcA)2 (GlcNAc)1 (Xyl)1 (Ser)1. UDP-D-glucuronate + G00162 <=> UDP + G00163 (R05935, EC 2.4.1.225). Catalysed by glucuronyl/N-acetylglucosaminyl transferase EXT1: ttv (138703211); glucuronyl/N-acetylglucosaminyl transferase EXT2: sotv (138703622).
Step 3: (Gal)2 (GlcA)2 (GlcNAc)1 (Xyl)1 (Ser)1 => (Gal)2 (GlcA)2 (GlcNAc)2 (Xyl)1 (Ser)1. UDP-N-acetyl-D-glucosamine + G00163 <=> UDP + G00164 (R05936, EC 2.4.1.224). Catalysed by alpha-1,4-N-acetylglucosaminyltransferase EXTL3: botv.

## Further reactions
  G00164 + UDP-D-glucuronate <=> G00165 + UDP (R10138, EC 2.4.1.225). Catalysed by glucuronyl/N-acetylglucosaminyl transferase EXT1: ttv; glucuronyl/N-acetylglucosaminyl transferase EXT2: sotv.
  G00165 + UDP-N-acetyl-D-glucosamine <=> G13062 + UDP (R10139, EC 2.4.1.224). Catalysed by glucuronyl/N-acetylglucosaminyl transferase EXT1: ttv; glucuronyl/N-acetylglucosaminyl transferase EXT2: sotv.

## Other genes on the map
  sfl (138694446): (RefSeq) bifunctional heparan sulfate N-deacetylase/N-sulfotransferase [K02577; EC 3.5.1.-, 2.8.2.8]
  Hsepi (138700869): (RefSeq) D-glucuronyl C5-epimerase [K01793; EC 5.1.3.17]
  Hs2st (138696891): (RefSeq) heparin sulfate O-sulfotransferase isoform X1 [K02513; EC 2.8.2.-]
  Hs6st (138695943): (RefSeq) heparan-sulfate 6-O-sulfotransferase 1 [K02514; EC 2.8.2.-]
  Hs3st-B (138701825): (RefSeq) heparan sulfate glucosamine 3-O-sulfotransferase 6 [K07809; EC 2.8.2.30]
  Hs3st-A (138708781): (RefSeq) heparan sulfate glucosamine 3-O-sulfotransferase 1 [K08104; EC 2.8.2.23]

## Modules complete in this genome
  Glycosaminoglycan biosynthesis, linkage tetrasaccharide (M00057)
  Glycosaminoglycan biosynthesis, heparan sulfate backbone (M00059)
